Organism: Budvicia aquatica. Proteins placed by automatic annotation (unreviewed entries).

Sub-pathway: D-glyceraldehyde 3-phosphate and glycerone phosphate from D-glucose
Step 2 of 4: glucose-6-phosphate isomerase (EC 5.3.1.9). Genes: pgi (CRN84_26035, A0A2C6DWL1)
  alpha-D-glucose 6-phosphate = beta-D-fructose 6-phosphate [RHEA:11816]
Step 3 of 4: 6-phosphofructokinase (EC 2.7.1.11). Genes: pfkA (CRN84_01095, A0A2C6DHX2)
  beta-D-fructose 6-phosphate + ATP = beta-D-fructose 1,6-bisphosphate + ADP + H(+) [RHEA:16109]
Step 4 of 4: fructose-bisphosphate aldolase (EC 4.1.2.13). Genes: CRN84_24030 (A0A2C6DPA1)
  beta-D-fructose 1,6-bisphosphate = D-glyceraldehyde 3-phosphate + dihydroxyacetone phosphate [RHEA:14729]

Sub-pathway: D-glyceraldehyde 3-phosphate from glycerone phosphate
Step 1 of 1: triose-phosphate isomerase (EC 5.3.1.1). Genes: CRN84_07300 (A0A2C6CR35), tpiA (CRN84_01090, A0A2C6DH00)
  D-glyceraldehyde 3-phosphate = dihydroxyacetone phosphate [RHEA:18585]

Sub-pathway: pyruvate from D-glyceraldehyde 3-phosphate
Step 2 of 5: phosphoglycerate kinase (EC 2.7.2.3). Genes: pgk (CRN84_24035, A0A2C6CZQ0)
  (2R)-3-phosphoglycerate + ATP = (2R)-3-phospho-glyceroyl phosphate + ADP [RHEA:14801]
Step 3 of 5: phosphoglycerate mutase (2,3-diphosphoglycerate-dependent) (EC 5.4.2.11); phosphoglycerate mutase (2,3-diphosphoglycerate-independent) (EC 5.4.2.12). Genes: gpmA (CRN84_13525, A0A2C6CUE7), gpmI (CRN84_01145, A0A2C6DH10)
  (2R)-2-phosphoglycerate = (2R)-3-phosphoglycerate [RHEA:15901]
Step 4 of 5: phosphopyruvate hydratase (EC 4.2.1.11). Genes: eno (CRN84_10805, A0A2C6DM81)
  (2R)-2-phosphoglycerate = phosphoenolpyruvate + H2O [RHEA:10164]
Step 5 of 5: pyruvate kinase (EC 2.7.1.40). Genes: CRN84_15835 (A0A2C6C2Y1), pyk (CRN84_16505, A0A2C6DPW0)
  pyruvate + ATP = phosphoenolpyruvate + ADP + H(+) [RHEA:18157]

Pathway: glycolysis (carbohydrate degradation) in Budvicia aquatica.
